Protein biosynthesis > translation initiation > Pre-Initiation Complex (PIC) module > eIF3 mRNA-to-PIC binding complex
Aegilops tauschii, MapMan bin assignment (PLAZA 5.0)

Identifier: 17.4.1.3
Parent bin: Protein biosynthesis > translation initiation > Pre-Initiation Complex (PIC) module
Child terms with annotated genes: Protein biosynthesis > translation initiation > Pre-Initiation Complex (PIC) module > eIF3 mRNA-to-PIC binding complex > component eIF3a (4); Protein biosynthesis > translation initiation > Pre-Initiation Complex (PIC) module > eIF3 mRNA-to-PIC binding complex > component eIF3j (1); Protein biosynthesis > translation initiation > Pre-Initiation Complex (PIC) module > eIF3 mRNA-to-PIC binding complex > component eIF3k (1); Protein biosynthesis > translation initiation > Pre-Initiation Complex (PIC) module > eIF3 mRNA-to-PIC binding complex > component eIF3l (2); Protein biosynthesis > translation initiation > Pre-Initiation Complex (PIC) module > eIF3 mRNA-to-PIC binding complex > component eIF3m (4); Protein biosynthesis > translation initiation > Pre-Initiation Complex (PIC) module > eIF3 mRNA-to-PIC binding complex > component eIF3b (2); Protein biosynthesis > translation initiation > Pre-Initiation Complex (PIC) module > eIF3 mRNA-to-PIC binding complex > component eIF3c (2); Protein biosynthesis > translation initiation > Pre-Initiation Complex (PIC) module > eIF3 mRNA-to-PIC binding complex > component eIF3d (1); Protein biosynthesis > translation initiation > Pre-Initiation Complex (PIC) module > eIF3 mRNA-to-PIC binding complex > component eIF3e (1); Protein biosynthesis > translation initiation > Pre-Initiation Complex (PIC) module > eIF3 mRNA-to-PIC binding complex > component eIF3f (1); Protein biosynthesis > translation initiation > Pre-Initiation Complex (PIC) module > eIF3 mRNA-to-PIC binding complex > component eIF3g (2); Protein biosynthesis > translation initiation > Pre-Initiation Complex (PIC) module > eIF3 mRNA-to-PIC binding complex > component eIF3h (1); Protein biosynthesis > translation initiation > Pre-Initiation Complex (PIC) module > eIF3 mRNA-to-PIC binding complex > component eIF3i (2)

Protein biosynthesis > translation initiation > Pre-Initiation Complex (PIC) module > eIF3 mRNA-to-PIC binding complex > component eIF3a (4):
- AET0Gv20096400
- AET3Gv20043400
- AET7Gv20193300
- AET5Gv20129500

Protein biosynthesis > translation initiation > Pre-Initiation Complex (PIC) module > eIF3 mRNA-to-PIC binding complex > component eIF3j (1):
- AET6Gv20166300

Protein biosynthesis > translation initiation > Pre-Initiation Complex (PIC) module > eIF3 mRNA-to-PIC binding complex > component eIF3k (1):
- AET4Gv20721800

Protein biosynthesis > translation initiation > Pre-Initiation Complex (PIC) module > eIF3 mRNA-to-PIC binding complex > component eIF3l (2):
AET3Gv20735500 AET3Gv20348200

Protein biosynthesis > translation initiation > Pre-Initiation Complex (PIC) module > eIF3 mRNA-to-PIC binding complex > component eIF3m (4):
AET0Gv20148600 AET2Gv20064300 AET3Gv21164700 AET6Gv20311600

Protein biosynthesis > translation initiation > Pre-Initiation Complex (PIC) module > eIF3 mRNA-to-PIC binding complex > component eIF3b (2):
AET4Gv20171000, AET5Gv21025100

Protein biosynthesis > translation initiation > Pre-Initiation Complex (PIC) module > eIF3 mRNA-to-PIC binding complex > component eIF3c (2):
AET5Gv20531800, AET5Gv20935700

Protein biosynthesis > translation initiation > Pre-Initiation Complex (PIC) module > eIF3 mRNA-to-PIC binding complex > component eIF3d (1):
- AET1Gv20962700

Protein biosynthesis > translation initiation > Pre-Initiation Complex (PIC) module > eIF3 mRNA-to-PIC binding complex > component eIF3e (1):
- AET5Gv20613800

Protein biosynthesis > translation initiation > Pre-Initiation Complex (PIC) module > eIF3 mRNA-to-PIC binding complex > component eIF3f (1):
- AET6Gv20212700

Protein biosynthesis > translation initiation > Pre-Initiation Complex (PIC) module > eIF3 mRNA-to-PIC binding complex > component eIF3g (2):
AET4Gv20135900 AET6Gv20862300

Protein biosynthesis > translation initiation > Pre-Initiation Complex (PIC) module > eIF3 mRNA-to-PIC binding complex > component eIF3h (1):
AET2Gv20632000

Protein biosynthesis > translation initiation > Pre-Initiation Complex (PIC) module > eIF3 mRNA-to-PIC binding complex > component eIF3i (2):
AET2Gv21122200, AET4Gv20341700
